PWY-8440 in Corynebacterium pseudopelargi
Subsystem of Corynebacterium-Pseudopelargi (paromita98/RECONSTRUCTION-OF-GENOME-SCALE-METABOLIC-MODEL), a genome-scale metabolic model of Corynebacterium pseudopelargi. It holds 11 reactions.

1. Adenosine:phosphate alpha-D-ribosyltransferase (rxn01138_c0), EC 2.4.2.1
   Phosphate + Adenosine ⇌ Adenine + Ribose 1-phosphate  (cytosol)
   KEGG R01561; MetaNetX MNXR103343

2. Deoxyadenosine:orthophosphate ribosyltransferase (rxn01859_c0), EC 2.4.2.1
   Phosphate + Deoxyadenosine ⇌ Adenine + deoxyribose-1-phosphate  (cytosol)
   KEGG R02557; MetaNetX MNXR103344

3. Deoxyguanosine:orthophosphate ribosyltransferase (rxn01446_c0), EC 2.4.2.1
   Phosphate + Deoxyguanosine ⇌ Guanine + deoxyribose-1-phosphate  (cytosol)
   KEGG R01969; MetaNetX MNXR103346

4. guanosine:phosphate alpha-D-ribosyltransferase (rxn01548_c0), EC 2.4.2.1
   Phosphate + Guanosine ⇌ Ribose 1-phosphate + Guanine  (cytosol)
   KEGG R02147; MetaNetX MNXR103345

5. inosine:phosphate alpha-D-ribosyltransferase (rxn01358_c0), EC 2.4.2.1
   Phosphate + Inosine ⇌ Ribose 1-phosphate + HYXN  (cytosol)
   KEGG R01863; MetaNetX MNXR103347

6. Deoxyinosine:orthophosphate ribosyltransferase (rxn01985_c0), EC 2.4.2.1
   Phosphate + Deoxyinosine ⇌ HYXN + deoxyribose-1-phosphate  (cytosol)
   KEGG R02748; MetaNetX MNXR103348

7. deoxyuridine:orthophosphate 2-deoxy-D-ribosyltransferase (rxn01799_c0), EC 2.4.2.1
   Phosphate + Deoxyuridine ⇌ Uracil + deoxyribose-1-phosphate  (cytosol)
   KEGG R02484; MetaNetX MNXR97818

8. purine-nucleoside:phosphate ribosyltransferase (rxn01684_c0), EC 2.4.2.1
   Phosphate + Nebularine ⇌ Ribose 1-phosphate + Purine  (cytosol)
   KEGG R08368; MetaNetX MNXR103350

9. N-Ribosylnicotinamide:orthophosphate ribosyltransferase (rxn01646_c0), EC 2.4.2.1
   Phosphate + N-Ribosylnicotinamide → H+ + Ribose 1-phosphate + Nicotinamide  (cytosol)
   KEGG R02294; MetaNetX MNXR103048

10. Nicotinate D-ribonucleoside:orthophosphate ribosyltransferase (rxn01647_c0), EC 2.4.2.1
   Phosphate + Nicotinate D-ribonucleoside → H+ + Ribose 1-phosphate + Niacin  (cytosol)
   KEGG R02295; MetaNetX MNXR102011

11. Xanthosine:orthophosphate ribosyltransferase (rxn01649_c0), EC 2.4.2.1
   Phosphate + Xanthosine → Ribose 1-phosphate + XAN  (cytosol)
   KEGG R02297; MetaNetX MNXR103349